Organism: Olivibacter domesticus. Proteins placed by automatic annotation (unreviewed entries).

Sub-pathway: sirohydrochlorin from precorrin-2
Step 1 of 1: precorrin-2 dehydrogenase (EC 1.3.1.76). Genes: SAMN05661044_02183 (A0A1H7PB70)
  precorrin-2 + NAD(+) = sirohydrochlorin + NADH + 2 H(+) [RHEA:15613]

Pathway: siroheme biosynthesis (porphyrin-containing compound metabolism) in Olivibacter domesticus.
